# Citrate cycle (TCA cycle) - Aquibium oceanicum
KEGG pathway meso00020
Organism: Aquibium oceanicum (Prokaryotes > Bacteria > Alphaproteobacteria > Aquibium)
Genes are placed on KEGG's reference pathway by orthology. The organism may not use every step.
Class: Metabolism > Carbohydrate metabolism

The citrate cycle (TCA cycle, Krebs cycle) is an important aerobic pathway for the final steps of the oxidation of carbohydrates and fatty acids. The cycle starts with acetyl-CoA, the activated form of acetate, derived from glycolysis and pyruvate oxidation for carbohydrates and from beta oxidation of fatty acids. The two-carbon acetyl group in acetyl-CoA is transferred to the four-carbon compound of oxaloacetate to form the six-carbon compound of citrate. In a series of reactions two carbons in citrate are oxidized to CO2 and the reaction pathway supplies NADH for use in the oxidative phosphorylation and other metabolic processes. The pathway also supplies important precursor metabolites including 2-oxoglutarate. At the end of the cycle the remaining four-carbon part is transformed back to oxaloacetate. According to the genome sequence data, many organisms seem to lack genes for the full cycle, but contain genes for specific segments.

## Citrate cycle (TCA cycle, Krebs cycle) (module M00009, complete in this genome)
Step 1: Acetyl-CoA + Oxaloacetate <=> Citrate. Citrate + CoA <=> Acetyl-CoA + H2O + Oxaloacetate (R00351, EC 2.3.3.1). Catalysed by citrate synthase: BSQ44_06580, BSQ44_14715, BSQ44_20505, BSQ44_23470, BSQ44_23475.
Step 2: Citrate <=> Isocitrate. Citrate <=> cis-Aconitate + H2O (R01325, EC 4.2.1.3). Catalysed by aconitate hydratase: BSQ44_24670, BSQ44_25230. Then: Isocitrate <=> cis-Aconitate + H2O (R01900, EC 4.2.1.3). Catalysed by aconitate hydratase: BSQ44_24670, BSQ44_25230. Alternatively: Citrate <=> Isocitrate (R01324, EC 4.2.1.3). Catalysed by aconitate hydratase: BSQ44_24670, BSQ44_25230.
Step 3: Isocitrate => 2-Oxoglutarate. Isocitrate + NADP+ <=> Oxalosuccinate + NADPH + H+ (R01899, EC 1.1.1.42). Catalysed by isocitrate dehydrogenase: BSQ44_17320. Then: Oxalosuccinate <=> 2-Oxoglutarate + CO2 (R00268, EC 1.1.1.42). Catalysed by isocitrate dehydrogenase: BSQ44_17320. Alternatively: Isocitrate + NADP+ <=> 2-Oxoglutarate + CO2 + NADPH + H+ (R00267, EC 1.1.1.42). Catalysed by isocitrate dehydrogenase: BSQ44_17320.
Step 4: 2-Oxoglutarate + Enzyme N6-(lipoyl)lysine => [Dihydrolipoyllysine-residue succinyltransferase] S-succinyldihydrolipoyllysine. 2-Oxoglutarate + Thiamin diphosphate <=> 3-Carboxy-1-hydroxypropyl-ThPP + CO2 (R00621, EC 1.2.4.2). Catalysed by 2-oxoglutarate dehydrogenase E1 component: BSQ44_00070. Then: 3-Carboxy-1-hydroxypropyl-ThPP + Enzyme N6-(lipoyl)lysine <=> [Dihydrolipoyllysine-residue succinyltransferase] S-succinyldihydrolipoyllysine + Thiamin diphosphate (R03316, EC 1.2.4.2). Catalysed by 2-oxoglutarate dehydrogenase E1 component: BSQ44_00070. Alternatively: 2-Oxoglutarate + Enzyme N6-(lipoyl)lysine <=> [Dihydrolipoyllysine-residue succinyltransferase] S-succinyldihydrolipoyllysine + CO2 (R01700, EC 1.2.4.2). Catalysed by 2-oxoglutarate dehydrogenase E1 component: BSQ44_00070.
Step 5: [Dihydrolipoyllysine-residue succinyltransferase] S-succinyldihydrolipoyllysine <=> Succinyl-CoA + Enzyme N6-(dihydrolipoyl)lysine. Succinyl-CoA + Enzyme N6-(dihydrolipoyl)lysine <=> CoA + [Dihydrolipoyllysine-residue succinyltransferase] S-succinyldihydrolipoyllysine (R02570, EC 2.3.1.61). Catalysed by 2-oxoglutarate dehydrogenase E2 component (dihydrolipoamide succinyltransferase): BSQ44_00075.
Step 6: Enzyme N6-(dihydrolipoyl)lysine <=> Enzyme N6-(lipoyl)lysine. Enzyme N6-(dihydrolipoyl)lysine + NAD+ <=> Enzyme N6-(lipoyl)lysine + NADH + H+ (R07618, EC 1.8.1.4). Catalysed by dihydrolipoyl dehydrogenase: BSQ44_00920, BSQ44_15295, BSQ44_21040.
Step 7: Succinyl-CoA <=> Succinate. ATP + Succinate + CoA <=> ADP + Orthophosphate + Succinyl-CoA (R00405, EC 6.2.1.5). Catalysed by succinyl-CoA synthetase alpha subunit: BSQ44_00065; succinyl-CoA synthetase beta subunit: BSQ44_00045.
Step 8: Succinate <=> Fumarate. Quinone + Succinate <=> Hydroquinone + Fumarate (R02164, EC 1.3.5.1). Catalysed by succinate dehydrogenase flavoprotein subunit: BSQ44_00705; succinate dehydrogenase iron-sulfur subunit: BSQ44_00710; succinate dehydrogenase cytochrome b subunit: BSQ44_00695; succinate dehydrogenase membrane anchor subunit: BSQ44_00700.
Step 9: Fumarate <=> (S)-Malate. (S)-Malate <=> Fumarate + H2O (R01082, EC 4.2.1.2). Catalysed by fumarate hydratase, class I: BSQ44_14065; fumarate hydratase subunit alpha: BSQ44_09510, BSQ44_09715; fumarate hydratase subunit beta: BSQ44_09505, BSQ44_09710; fumarate hydratase, class II: BSQ44_19125.
Step 10: (S)-Malate <=> Oxaloacetate. (S)-Malate + NAD+ <=> Oxaloacetate + NADH + H+ (R00342, EC 1.1.1.37). Catalysed by malate dehydrogenase: BSQ44_00040.

## Pyruvate oxidation, pyruvate => acetyl-CoA (module M00307, complete in this genome)
Step 1: Pyruvate + Thiamin diphosphate => 2-(alpha-Hydroxyethyl)thiamine diphosphate. Pyruvate + Thiamin diphosphate <=> 2-(alpha-Hydroxyethyl)thiamine diphosphate + CO2 (R00014, EC 1.2.4.1). Catalysed by pyruvate dehydrogenase E1 component subunit alpha: BSQ44_15325; pyruvate dehydrogenase E1 component subunit beta: BSQ44_15320; pyruvate dehydrogenase E1 component: BSQ44_09935.
Step 2: 2-(alpha-Hydroxyethyl)thiamine diphosphate + Enzyme N6-(lipoyl)lysine <=> [Dihydrolipoyllysine-residue acetyltransferase] S-acetyldihydrolipoyllysine + Thiamin diphosphate (R03270, EC 1.2.4.1). Catalysed by pyruvate dehydrogenase E1 component subunit alpha: BSQ44_15325; pyruvate dehydrogenase E1 component subunit beta: BSQ44_15320; pyruvate dehydrogenase E1 component: BSQ44_09935.
Step 3: [Dihydrolipoyllysine-residue acetyltransferase] S-acetyldihydrolipoyllysine <=> Acetyl-CoA + Enzyme N6-(dihydrolipoyl)lysine. Acetyl-CoA + Enzyme N6-(dihydrolipoyl)lysine <=> CoA + [Dihydrolipoyllysine-residue acetyltransferase] S-acetyldihydrolipoyllysine (R02569, EC 2.3.1.12). Catalysed by pyruvate dehydrogenase E2 component (dihydrolipoyllysine-residue acetyltransferase): BSQ44_15310.
- Alternative to steps 1-3: Pyruvate => Acetyl-CoA. Pyruvate + CoA + NAD+ <=> Acetyl-CoA + CO2 + NADH + H+ (R00209, EC 1.2.1.104). Catalysed by pyruvate dehydrogenase E1 component subunit alpha: BSQ44_15325; pyruvate dehydrogenase E1 component subunit beta: BSQ44_15320; pyruvate dehydrogenase E1 component: BSQ44_09935; dihydrolipoyl dehydrogenase: BSQ44_00920, BSQ44_15295, BSQ44_21040; pyruvate dehydrogenase E2 component (dihydrolipoyllysine-residue acetyltransferase): BSQ44_15310.
Step 4: Enzyme N6-(dihydrolipoyl)lysine <=> Enzyme N6-(lipoyl)lysine. Reaction R07618 (BSQ44_00920, BSQ44_15295, BSQ44_21040), as in step 6 of module M00009.

## Further reactions
- Oxaloacetate => Phosphoenolpyruvate. ATP + Oxaloacetate <=> ADP + Phosphoenolpyruvate + CO2 (R00341, EC 4.1.1.49). Catalysed by phosphoenolpyruvate carboxykinase (ATP): BSQ44_05265.
- Pyruvate => Oxaloacetate. ATP + Pyruvate + HCO3- <=> ADP + Orthophosphate + Oxaloacetate (R00344, EC 6.4.1.1). Catalysed by pyruvate carboxylase: BSQ44_00425.

## Compounds on the reference map, across all species
Pyruvate; Acetyl-CoA; 2-Oxoglutarate; Oxaloacetate; Succinate; Thiamin diphosphate; Phosphoenolpyruvate; Succinyl-CoA; Fumarate; (S)-Malate; Citrate; Isocitrate; cis-Aconitate; 2-(alpha-Hydroxyethyl)thiamine diphosphate; Oxalosuccinate; 3-Carboxy-1-hydroxypropyl-ThPP; Enzyme N6-(lipoyl)lysine; Enzyme N6-(dihydrolipoyl)lysine; [Dihydrolipoyllysine-residue succinyltransferase] S-succinyldihydrolipoyllysine; [Dihydrolipoyllysine-residue acetyltransferase] S-acetyldihydrolipoyllysine

## Modules complete in this genome
- Citrate cycle, first carbon oxidation, oxaloacetate => 2-oxoglutarate (M00010)
- Citrate cycle, second carbon oxidation, 2-oxoglutarate => oxaloacetate (M00011)
- Gluconeogenesis, oxaloacetate => fructose-6P (M00003)
- Citrate cycle (TCA cycle, Krebs cycle) (M00009)
- Pyruvate oxidation, pyruvate => acetyl-CoA (M00307)

## Related pathways
- Glycolysis / Gluconeogenesis; Ascorbate and aldarate metabolism; Fatty acid biosynthesis; Fatty acid degradation; Oxidative phosphorylation; Arginine biosynthesis; Alanine, aspartate and glutamate metabolism; Valine, leucine and isoleucine degradation; Tyrosine metabolism; D-Amino acid metabolism; Glyoxylate and dicarboxylate metabolism
